A KEGG organism pathway
Organism: Stutzerimonas stutzeri CCUG 29243 (Prokaryotes > Bacteria > other Gammaproteobacteria > Stutzerimonas)
Derived from the reference map by orthology, which does not show that the pathway is active here.

Reactions
  L-Glutamate => L-Glutamyl 5-phosphate. ATP + L-Glutamate <=> ADP + L-Glutamyl 5-phosphate (R00239, EC 2.7.2.11). Catalysed by glutamate 5-kinase: A458_16965.
  L-Glutamyl 5-phosphate => L-Glutamate 5-semialdehyde. L-Glutamate 5-semialdehyde + Orthophosphate + NADP+ <=> L-Glutamyl 5-phosphate + NADPH + H+ (R03313, EC 1.2.1.41). Catalysed by glutamate-5-semialdehyde dehydrogenase: proA (A458_02590).

The pathway described above: Carbapenem biosynthesis - Stutzerimonas stutzeri CCUG 29243
KEGG pathway psc00332
Class: Metabolism > Biosynthesis of other secondary metabolites
